Organism: Halalkalibacter hemicellulosilyticusJCM 9152. Proteins placed by automatic annotation (unreviewed entries).

Member: thymidylate synthase (EC 2.1.1.45). Genes: thyA (JCM9152_1695, W4QE09)
  dUMP + (6R)-5,10-methylene-5,6,7,8-tetrahydrofolate = 7,8-dihydrofolate + dTMP [RHEA:12104]

Pathway: dTTP biosynthesis (pyrimidine metabolism) in Halalkalibacter hemicellulosilyticusJCM 9152.
